Organism: Physcomitrium patens
Source: MapMan bin assignment (MapMan store resource 542)

Genes assigned to this bin (3):
- pp3c11_6370v3.1
- pp3c2_31580v3.1
- pp3c7_25600v3.1

MapMan bin: Plant reproduction > flowering > photoperiod pathway > floral promoter (CONSTANS)
Identifier: 28.1.1.1
Parent bin: Plant reproduction > flowering > photoperiod pathway
